D-tagatose 6-phosphate degradation in Parageobacillus galactosidasius

Class: Carbohydrate metabolism. Proteins placed by automatic annotation (unreviewed entries).

Sub-pathway: D-glyceraldehyde 3-phosphate and glycerone phosphate from D-tagatose 6-phosphate
Step 1 of 2: tagatose-6-phosphate kinase (EC 2.7.1.144). Genes: B9L23_09760 (A0A226QI08)
  D-tagatofuranose 6-phosphate + ATP = D-tagatofuranose 1,6-bisphosphate + ADP + H(+) [RHEA:12420]
